Biosynthesis of specialized proresolving mediators (SPMs)

Organism: Saccharomyces cerevisiae
Source: Reactome R-SCE-9018678; GO: negative regulation of inflammatory response (GO:0050728)

Inferred computationally, by protein orthology, from the curated human pathway; names of forms and residue numbers follow that pathway's proteins.

References, PMID: 11429545, 23668691, 12806051, 28802833, 19050288, 19455748, 20813960, 28694914, 26339618, 20708099, 27496755, 12391014, 28408222, 25359497, 23931059, 26546247, 18240538

Parent pathway: Metabolism of lipids
Contains the pathways:
- Biosynthesis of DHA-derived SPMs
- Biosynthesis of EPA-derived SPMs

Genes (sub-pathways included) (1): LAP2